L-tryptophan degradation via kynurenine pathway in Fusarium sarcochroum

Class: Amino-acid degradation. Proteins placed by automatic annotation (unreviewed entries).

Sub-pathway: L-kynurenine from L-tryptophan
Step 2 of 2: arylformamidase (EC 3.5.1.9). Genes: FSARC_12294 (A0A8H4T9Q7), FSARC_10441 (A0A8H4TM55), FSARC_10558 (A0A8H4X307)
  N-formyl-L-kynurenine + H2O = L-kynurenine + formate + H(+) [RHEA:13009]
